LPS core biosynthesis in Arenibacter troitsensis

Class: Bacterial outer membrane biogenesis. Proteins placed by automatic annotation (unreviewed entries).

Member: lipid IVA 3-deoxy-D-manno-octulosonic acid transferase (EC 2.4.99.12). Genes: SAMN03080602_00128 (A0A1X7HWV7)
  lipid IVA (E. coli) + CMP-3-deoxy-beta-D-manno-octulosonate = alpha-Kdo-(2->6)-lipid IVA (E. coli) + CMP + H(+) [RHEA:28066]
